Biotin metabolism - Vitreoscilla sp. C1
KEGG pathway vit00780
Organism: Vitreoscilla sp. C1 (Prokaryotes > Bacteria > Betaproteobacteria > Vitreoscilla)
Genes are placed on KEGG's reference pathway by orthology. The organism may not use every step.
Class: Metabolism > Metabolism of cofactors and vitamins

Pimeloyl-ACP biosynthesis, BioC-BioH pathway, malonyl-ACP => pimeloyl-ACP (module M00572, complete in this genome)
Step 1: Malonyl-[acyl-carrier protein] => Malonyl-[acp] methyl ester. S-Adenosyl-L-methionine + Malonyl-[acyl-carrier protein] <=> S-Adenosyl-L-homocysteine + Malonyl-[acp] methyl ester (R09543, EC 2.1.1.197). Catalysed by malonyl-CoA O-methyltransferase: ADP71_31010.
Step 2: Malonyl-[acp] methyl ester => 3-Ketoglutaryl-[acp] methyl ester. Malonyl-[acp] methyl ester + Malonyl-[acyl-carrier protein] <=> 3-Ketoglutaryl-[acp] methyl ester + CO2 + Acyl-carrier protein (R10115, EC 2.3.1.179). Catalysed by 3-oxoacyl-[acyl-carrier-protein] synthase II: ADP71_22010.
Step 3: 3-Ketoglutaryl-[acp] methyl ester => 3-Hydroxyglutaryl-[acp] methyl ester. 3-Ketoglutaryl-[acp] methyl ester + NADPH + H+ <=> 3-Hydroxyglutaryl-[acp] methyl ester + NADP+ (R10116, EC 1.1.1.100). Catalysed by 3-oxoacyl-[acyl-carrier protein] reductase: ADP71_20540, ADP71_20720, ADP71_26070.
Step 4: 3-Hydroxyglutaryl-[acp] methyl ester => Enoylglutaryl-[acp] methyl ester. 3-Hydroxyglutaryl-[acp] methyl ester <=> Enoylglutaryl-[acp] methyl ester + H2O (R10117, EC 4.2.1.59). Catalysed by 3-hydroxyacyl-[acyl-carrier-protein] dehydratase: ADP71_00960.
Step 5: Enoylglutaryl-[acp] methyl ester => Glutaryl-[acp] methyl ester. Enoylglutaryl-[acp] methyl ester + NADPH + H+ <=> Glutaryl-[acp] methyl ester + NADP+ (R10118, EC 1.3.1.10). Catalysed by enoyl-[acyl-carrier protein] reductase I: ADP71_12390.
Step 6: Glutaryl-[acp] methyl ester => 3-Ketopimeloyl-[acp] methyl ester. Glutaryl-[acp] methyl ester + Malonyl-[acyl-carrier protein] <=> 3-Ketopimeloyl-[acp] methyl ester + CO2 + Acyl-carrier protein (R10119, EC 2.3.1.179). Catalysed by 3-oxoacyl-[acyl-carrier-protein] synthase II: ADP71_22010.
Step 7: 3-Ketopimeloyl-[acp] methyl ester => 3-Hydroxypimeloyl-[acp] methyl ester. 3-Ketopimeloyl-[acp] methyl ester + NADPH + H+ <=> 3-Hydroxypimeloyl-[acp] methyl ester + NADP+ (R10120, EC 1.1.1.100). Catalysed by 3-oxoacyl-[acyl-carrier protein] reductase: ADP71_20540, ADP71_20720, ADP71_26070.
Step 8: 3-Hydroxypimeloyl-[acp] methyl ester => Enoylpimeloyl-[acp] methyl ester. 3-Hydroxypimeloyl-[acp] methyl ester <=> Enoylpimeloyl-[acp] methyl ester + H2O (R10121, EC 4.2.1.59). Catalysed by 3-hydroxyacyl-[acyl-carrier-protein] dehydratase: ADP71_00960.
Step 9: Enoylpimeloyl-[acp] methyl ester => Pimeloyl-[acyl-carrier protein] methyl ester. Enoylpimeloyl-[acp] methyl ester + NADPH + H+ <=> Pimeloyl-[acyl-carrier protein] methyl ester + NADP+ (R10122, EC 1.3.1.10). Catalysed by enoyl-[acyl-carrier protein] reductase I: ADP71_12390.
Step 10: Pimeloyl-[acyl-carrier protein] methyl ester => Pimeloyl-[acyl-carrier protein]. Pimeloyl-[acyl-carrier protein] methyl ester + H2O <=> Pimeloyl-[acyl-carrier protein] + Methanol (R09725, EC 3.1.1.85). Catalysed by pimeloyl-[acyl-carrier protein] methyl ester esterase: ADP71_31020.

Further reactions
* Dethiobiotin => Biotin. Dethiobiotin + Sulfur donor + 2 S-Adenosyl-L-methionine + 2 e- + 2 H+ <=> Biotin + 2 L-Methionine + 2 5'-Deoxyadenosine (R01078, EC 2.8.1.6). Catalysed by biotin synthase: ADP71_09610.
* Biotin => Biotinyl-5'-AMP. ATP + Biotin <=> Diphosphate + Biotinyl-5'-AMP (R01074, EC 6.3.4.15). Catalysed by biotin---[acetyl-CoA-carboxylase] ligase / type III pantothenate kinase: ADP71_21580.
* Biotinyl-5'-AMP => Holo-[carboxylase]. Biotinyl-5'-AMP + Apo-[carboxylase] <=> AMP + Holo-[carboxylase] (R05145, EC 6.3.4.15). Catalysed by biotin---[acetyl-CoA-carboxylase] ligase / type III pantothenate kinase: ADP71_21580.

Modules complete in this genome
* Pimeloyl-ACP biosynthesis, BioC-BioH pathway, malonyl-ACP => pimeloyl-ACP (M00572)
